L-threonine biosynthesis in Neosynechococcus sphagnicola sy1

Class: Amino-acid biosynthesis. Proteins placed by automatic annotation (unreviewed entries).

Sub-pathway: L-threonine from L-aspartate
Step 2 of 5: aspartate-semialdehyde dehydrogenase (EC 1.2.1.11). Genes: asd (DO97_11080, A0A098TK79)
  L-aspartate 4-semialdehyde + phosphate + NADP(+) = 4-phospho-L-aspartate + NADPH + H(+) [RHEA:24284]
Step 3 of 5: homoserine dehydrogenase (EC 1.1.1.3). Genes: DO97_08515 (A0A098TKP7)
  L-homoserine + NADP(+) = L-aspartate 4-semialdehyde + NADPH + H(+) [RHEA:15761]
Step 5 of 5: threonine synthase (EC 4.2.3.1). Genes: DO97_14560 (A0A098TIK6)
  O-phospho-L-homoserine + H2O = L-threonine + phosphate [RHEA:10840]
